Peptidoglycan biosynthesis - Usitatibacter palustris
KEGG pathway upl00550
Organism: Usitatibacter palustris (Prokaryotes > Bacteria > Betaproteobacteria > Usitatibacter)
Derived from the reference map by orthology, which does not show that the pathway is active here.
Class: Metabolism > Glycan biosynthesis and metabolism

Peptidoglycan is a macromolecule made of long aminosugar strands cross-linked by short peptides. It forms the cell wall in bacteria surrounding the cytoplasmic membrane. The glycan strands are typically comprised of repeating N-acetylglucosamine (GlcNAc) and N-acetylmuramic acid (MurNAc) disaccharides. Each MurNAc is linked to a peptide of three to five amino acid residues. Disaccharide subunits are first assembled on the cytoplasmic side of the bacterial membrane on a polyisoprenoid anchor (lipid I and II). Polymerization of disaccharide subunits by transglycosylases and cross-linking of glycan strands by transpeptidases occur on the other side of the membrane. Bacterial cell wall biosynthesis inhibitors form a major class of antibiotics.

## Reactions
UDP-N-acetyl-alpha-D-glucosamine => UDP-N-acetyl-3-(1-carboxyvinyl)-D-glucosamine. Phosphoenolpyruvate + UDP-N-acetyl-alpha-D-glucosamine <=> UDP-N-acetyl-3-(1-carboxyvinyl)-D-glucosamine + Orthophosphate (R00660, EC 2.5.1.7). Catalysed by UDP-N-acetylglucosamine 1-carboxyvinyltransferase: murA (DSM104440_03214).
UDP-N-acetyl-3-(1-carboxyvinyl)-D-glucosamine => UDP-N-acetylmuramate. UDP-N-acetylmuramate + NAD+ <=> UDP-N-acetyl-3-(1-carboxyvinyl)-D-glucosamine + NADH + H+ (R03191, EC 1.3.1.98). Catalysed by UDP-N-acetylmuramate dehydrogenase: murB (DSM104440_00646).
UDP-N-acetylmuramate => UDP-N-acetylmuramoyl-L-alanine. ATP + UDP-N-acetylmuramate + L-Alanine <=> ADP + Orthophosphate + UDP-N-acetylmuramoyl-L-alanine (R03193, EC 6.3.2.8). Catalysed by UDP-N-acetylmuramate--alanine ligase: murC (DSM104440_00645).
UDP-N-acetylmuramoyl-L-alanine => UDP-N-acetylmuramoyl-L-alanyl-D-glutamate. ATP + UDP-N-acetylmuramoyl-L-alanine + D-Glutamate <=> ADP + Orthophosphate + UDP-N-acetylmuramoyl-L-alanyl-D-glutamate (R02783, EC 6.3.2.9). Catalysed by UDP-N-acetylmuramoylalanine--D-glutamate ligase: murD (DSM104440_00642).
UDP-N-acetylmuramoyl-L-alanyl-gamma-D-glutamyl-L-lysine + D-Alanyl-D-alanine => UDPMurNAc(oyl-L-Ala-D-gamma-Glu-L-Lys-D-Ala-D-Ala). ATP + UDP-N-acetylmuramoyl-L-alanyl-gamma-D-glutamyl-L-lysine + D-Alanyl-D-alanine <=> ADP + Orthophosphate + UDPMurNAc(oyl-L-Ala-D-gamma-Glu-L-Lys-D-Ala-D-Ala) (R04573, EC 6.3.2.10). Catalysed by UDP-N-acetylmuramoyl-tripeptide--D-alanyl-D-alanine ligase: murF (DSM104440_00639).
UDPMurNAc(oyl-L-Ala-D-gamma-Glu-L-Lys-D-Ala-D-Ala) + di-trans,poly-cis-Undecaprenyl phosphate => MurAc(oyl-L-Ala-D-gamma-Glu-L-Lys-D-Ala-D-Ala)-diphospho-undecaprenol. UDPMurNAc(oyl-L-Ala-D-gamma-Glu-L-Lys-D-Ala-D-Ala) + di-trans,poly-cis-Undecaprenyl phosphate <=> UMP + MurAc(oyl-L-Ala-D-gamma-Glu-L-Lys-D-Ala-D-Ala)-diphospho-undecaprenol (R05629, EC 2.7.8.13). Catalysed by phospho-N-acetylmuramoyl-pentapeptide-transferase: mraY (DSM104440_00640).
MurAc(oyl-L-Ala-D-gamma-Glu-L-Lys-D-Ala-D-Ala)-diphospho-undecaprenol => Undecaprenyl-diphospho-N-acetylmuramoyl-(N-acetylglucosamine)-L-alanyl-gamma-D-glutamyl-L-lysyl-D-alanyl-D-alanine. MurAc(oyl-L-Ala-D-gamma-Glu-L-Lys-D-Ala-D-Ala)-diphospho-undecaprenol + UDP-N-acetyl-alpha-D-glucosamine <=> Undecaprenyl-diphospho-N-acetylmuramoyl-(N-acetylglucosamine)-L-alanyl-gamma-D-glutamyl-L-lysyl-D-alanyl-D-alanine + UDP (R05662, EC 2.4.1.227). Catalysed by UDP-N-acetylglucosamine--N-acetylmuramyl-(pentapeptide) pyrophosphoryl-undecaprenol N-acetylglucosamine transferase: murG (DSM104440_00644).
UDP-N-acetylmuramoyl-L-alanyl-D-glutamate => UDP-N-acetylmuramoyl-L-alanyl-gamma-D-glutamyl-meso-2,6-diaminopimelate. ATP + UDP-N-acetylmuramoyl-L-alanyl-D-glutamate + meso-2,6-Diaminoheptanedioate <=> ADP + Orthophosphate + UDP-N-acetylmuramoyl-L-alanyl-gamma-D-glutamyl-meso-2,6-diaminopimelate (R02788, EC 6.3.2.13). Catalysed by UDP-N-acetylmuramoyl-L-alanyl-D-glutamate--2,6-diaminopimelate ligase: murE (DSM104440_00638).
UDP-N-acetylmuramoyl-L-alanyl-gamma-D-glutamyl-meso-2,6-diaminopimelate + D-Alanyl-D-alanine => UDP-N-acetylmuramoyl-L-alanyl-D-glutamyl-6-carboxy-L-lysyl-D-alanyl-D-alanine. ATP + UDP-N-acetylmuramoyl-L-alanyl-gamma-D-glutamyl-meso-2,6-diaminopimelate + D-Alanyl-D-alanine <=> ADP + Orthophosphate + UDP-N-acetylmuramoyl-L-alanyl-D-glutamyl-6-carboxy-L-lysyl-D-alanyl-D-alanine (R04617, EC 6.3.2.10). Catalysed by UDP-N-acetylmuramoyl-tripeptide--D-alanyl-D-alanine ligase: murF.
UDP-N-acetylmuramoyl-L-alanyl-D-glutamyl-6-carboxy-L-lysyl-D-alanyl-D-alanine + di-trans,poly-cis-Undecaprenyl phosphate => Undecaprenyl-diphospho-N-acetylmuramoyl-L-alanyl-D-glutamyl-meso-2,6-diaminopimeloyl-D-alanyl-D-alanine. UDP-N-acetylmuramoyl-L-alanyl-D-glutamyl-6-carboxy-L-lysyl-D-alanyl-D-alanine + di-trans,poly-cis-Undecaprenyl phosphate <=> UMP + Undecaprenyl-diphospho-N-acetylmuramoyl-L-alanyl-D-glutamyl-meso-2,6-diaminopimeloyl-D-alanyl-D-alanine (R05630, EC 2.7.8.13). Catalysed by phospho-N-acetylmuramoyl-pentapeptide-transferase: mraY.
Undecaprenyl-diphospho-N-acetylmuramoyl-L-alanyl-D-glutamyl-meso-2,6-diaminopimeloyl-D-alanyl-D-alanine => Undecaprenyl-diphospho-N-acetylmuramoyl-(N-acetylglucosamine)-L-alanyl-D-glutamyl-meso-2,6-diaminopimeloyl-D-alanyl-D-alanine. Undecaprenyl-diphospho-N-acetylmuramoyl-L-alanyl-D-glutamyl-meso-2,6-diaminopimeloyl-D-alanyl-D-alanine + UDP-N-acetyl-alpha-D-glucosamine <=> Undecaprenyl-diphospho-N-acetylmuramoyl-(N-acetylglucosamine)-L-alanyl-D-glutamyl-meso-2,6-diaminopimeloyl-D-alanyl-D-alanine + UDP (R05032, EC 2.4.1.227). Catalysed by UDP-N-acetylglucosamine--N-acetylmuramyl-(pentapeptide) pyrophosphoryl-undecaprenol N-acetylglucosamine transferase: murG.
UDP-N-acetyl-3-(1-carboxyvinyl)-D-glucosamine => UDP-N-acetylmuramate. UDP-N-acetylmuramate + NADP+ <=> UDP-N-acetyl-3-(1-carboxyvinyl)-D-glucosamine + NADPH + H+ (R03192, EC 1.3.1.98). Catalysed by UDP-N-acetylmuramate dehydrogenase: murB.
D-Alanine <=> D-Alanyl-D-alanine. ATP + 2 D-Alanine <=> ADP + Orthophosphate + D-Alanyl-D-alanine (R01150, EC 6.3.2.4). Catalysed by D-alanine-D-alanine ligase: ddl (DSM104440_00647).
trans,trans-Farnesyl diphosphate => di-trans,poly-cis-Undecaprenyl diphosphate. trans,trans-Farnesyl diphosphate + 8 Isopentenyl diphosphate <=> di-trans,poly-cis-Undecaprenyl diphosphate + 8 Diphosphate (R06447, EC 2.5.1.31). Catalysed by undecaprenyl diphosphate synthase: ispU (DSM104440_00943).
di-trans,poly-cis-Undecaprenyl diphosphate => di-trans,poly-cis-Undecaprenyl phosphate. di-trans,poly-cis-Undecaprenyl diphosphate + H2O <=> di-trans,poly-cis-Undecaprenyl phosphate + Orthophosphate (R05627, EC 3.6.1.27). Catalysed by undecaprenyl-diphosphatase: uppP (DSM104440_00046).

## Other genes on the map
mtgA_2 (DSM104440_03702): Biosynthetic peptidoglycan transglycosylase [K03814; EC 2.4.99.28]
mrcA (DSM104440_00027): Penicillin-binding protein 1A [K05366; EC 2.4.99.28, 3.4.16.4]
mtgA_1 (DSM104440_01902): Biosynthetic peptidoglycan transglycosylase [K05367; EC 2.4.99.28]
ftsW (DSM104440_00643): putative peptidoglycan glycosyltransferase FtsW [K03588; EC 2.4.99.28]
mrdB (DSM104440_03678): Peptidoglycan glycosyltransferase MrdB [K05837; EC 2.4.99.28]
mrdA (DSM104440_03677): Peptidoglycan D,D-transpeptidase MrdA [K05515; EC 3.4.16.4]
penA (DSM104440_00637): putative peptidoglycan D,D-transpeptidase PenA [K03587; EC 3.4.16.4]
dacC_2 (DSM104440_03680): D-alanyl-D-alanine carboxypeptidase DacC [K07258; EC 3.4.16.4]
dacC_1 (DSM104440_01441): D-alanyl-D-alanine carboxypeptidase DacC [K07259; EC 3.4.16.4, 3.4.21.-]
dacB (DSM104440_03583): D-alanyl-D-alanine carboxypeptidase DacB [K07259; EC 3.4.16.4, 3.4.21.-]
